# Cyanoamino acid metabolism - Aequoribacter fuscus
KEGG pathway afus00460
Organism: Aequoribacter fuscus (Prokaryotes > Bacteria > other Gammaproteobacteria > Aequoribacter)
Projected from a reference pathway through KEGG orthologs, so not all of it need apply to this organism.
Class: Metabolism > Metabolism of other amino acids

## Reactions
L-Asparagine => L-Aspartate. L-Asparagine + H2O <=> L-Aspartate + Ammonia (R00485, EC 3.5.1.1). Catalysed by L-asparaginase: EYZ66_05620; L-asparaginase / beta-aspartyl-peptidase: EYZ66_06485.
3-Cyano-L-alanine => gamma-Glutamyl-beta-cyanoalanine. 3-Cyano-L-alanine + L-Glutamate <=> gamma-Glutamyl-beta-cyanoalanine + H2O (R03970, EC 2.3.2.2). Catalysed by gamma-glutamyltranspeptidase / glutathione hydrolase: ggt (EYZ66_01130), ggt (EYZ66_08855).
3-Aminopropiononitrile => gamma-Glutamyl-beta-aminopropiononitrile. 3-Aminopropiononitrile + L-Glutamate <=> gamma-Glutamyl-beta-aminopropiononitrile + H2O (R03971, EC 2.3.2.2). Catalysed by gamma-glutamyltranspeptidase / glutathione hydrolase: ggt.
Dhurrin => (S)-4-Hydroxymandelonitrile. Dhurrin + H2O <=> (S)-4-Hydroxymandelonitrile + beta-D-Glucose (R10035, EC 3.2.1.21). Catalysed by beta-glucosidase: EYZ66_02915, EYZ66_04770, EYZ66_13910.
Glycine <=> L-Serine. 5,10-Methylenetetrahydrofolate + Glycine + H2O <=> Tetrahydrofolate + L-Serine (R00945, EC 2.1.2.1). Catalysed by glycine hydroxymethyltransferase: EYZ66_01290, EYZ66_11355.
Prunasin => Mandelonitrile. Prunasin + H2O <=> Mandelonitrile + D-Glucose (R02558, EC 3.2.1.21). Catalysed by beta-glucosidase: EYZ66_02915, EYZ66_04770, EYZ66_13910.
Amygdalin => Prunasin. Prunasin + D-Glucose <=> Amygdalin + H2O (R02985, EC 3.2.1.21). Catalysed by beta-glucosidase: EYZ66_02915, EYZ66_04770, EYZ66_13910.
Lotaustralin => (2R)-2-Hydroxy-2-methylbutanenitrile. Lotaustralin + H2O <=> (2R)-2-Hydroxy-2-methylbutanenitrile + beta-D-Glucose (R10039, EC 3.2.1.21). Catalysed by beta-glucosidase: EYZ66_02915, EYZ66_04770, EYZ66_13910.
Linamarin => Acetone cyanohydrin. Linamarin + H2O <=> Acetone cyanohydrin + beta-D-Glucose (R10040, EC 3.2.1.21). Catalysed by beta-glucosidase: EYZ66_02915, EYZ66_04770, EYZ66_13910.
